Organism: Mus musculus (translated from human by orthology)
Evidence: text mining, prediction, high-throughput screens or automatic expansion of pathway diagrams; not curated as such by hand

Text-mined or predicted regulation:
1. Transcription factors without a cited paper, each regulates transcription of [this gene product]: Cebpa, Ctcf, E2f1, E2f4, Egr1, Esr1, Foxa1, Gata3, Hnf4a, Sox2, Stat1, Tfap2c [PAZAR, DoRothEA confidence D]; Clock, Setdb1 [ReMap, DoRothEA confidence D]; Fos [JASPAR, PAZAR, DoRothEA confidence C]; Mitf [PAZAR, ReMap, DoRothEA confidence B]

Target: Efcab6
Identifier: Q6P1E8
Protein name: EF-hand calcium-binding domain-containing protein 6